# Terpenoid backbone biosynthesis - Gimesia algae
KEGG pathway gax00900
Organism: Gimesia algae (Prokaryotes > Bacteria > Planctomycetota > Gimesia)
Derived from the reference map by orthology, which does not show that the pathway is active here.
Only part of this genome's gene assignments is listed here.
Class: Metabolism > Metabolism of terpenoids and polyketides

Terpenoids, also known as isoprenoids, are a large class of natural products consisting of isoprene (C5) units. There are two biosynthetic pathways, the mevalonate pathway and the non-mevalonate pathway or the MEP/DOXP pathway, for the terpenoid building blocks: isopentenyl diphosphate (IPP) and dimethylallyl diphosphate (DMAPP). The action of prenyltransferases then generates higher-order building blocks: geranyl diphosphate (GPP), farsenyl diphosphate (FPP), and geranylgeranyl diphosphate (GGPP), which are the precursors of monoterpenoids (C10), sesquiterpenoids (C15), and diterpenoids (C20), respectively. Condensation of these building blocks gives rise to the precursors of sterols (C30) and carotenoids (C40). The MEP/DOXP pathway is absent in higher animals and fungi, but in green plants the MEP/DOXP and mevalonate pathways co-exist in separate cellular compartments. The MEP/DOXP pathway, operating in the plastids, is responsible for the formation of essential oil monoterpenes and linalyl acetate, some sesquiterpenes, diterpenes, and carotenoids and phytol. The mevalonate pathway, operating in the cytosol, gives rise to triterpenes, sterols, and most sesquiterpenes.

## C5 isoprenoid biosynthesis, non-mevalonate pathway (module M00096, partly present)
Step 1: D-Glyceraldehyde 3-phosphate + Pyruvate <=> 1-Deoxy-D-xylulose 5-phosphate. Pyruvate + D-Glyceraldehyde 3-phosphate <=> 1-Deoxy-D-xylulose 5-phosphate + CO2 (R05636, EC 2.2.1.7). Catalysed by 1-deoxy-D-xylulose-5-phosphate synthase: dxs_1 (Pan161_22300).
Step 2: 1-Deoxy-D-xylulose 5-phosphate => 2-C-Methyl-D-erythritol 4-phosphate. 2-C-Methyl-D-erythritol 4-phosphate + NADP+ <=> 1-Deoxy-D-xylulose 5-phosphate + NADPH + H+ (R05688, EC 1.1.1.267). Catalysed by 1-deoxy-D-xylulose-5-phosphate reductoisomerase: dxr (Pan161_51440).
Step 3: 2-C-Methyl-D-erythritol 4-phosphate => 4-(Cytidine 5'-diphospho)-2-C-methyl-D-erythritol. 2-C-Methyl-D-erythritol 4-phosphate + CTP <=> 4-(Cytidine 5'-diphospho)-2-C-methyl-D-erythritol + Diphosphate (R05633, EC 2.7.7.60). Catalysed by 2-C-methyl-D-erythritol 4-phosphate cytidylyltransferase: ispD (Pan161_56460).
Step 4: 4-(Cytidine 5'-diphospho)-2-C-methyl-D-erythritol => 2-Phospho-4-(cytidine 5'-diphospho)-2-C-methyl-D-erythritol. 4-(Cytidine 5'-diphospho)-2-C-methyl-D-erythritol + ATP <=> 2-Phospho-4-(cytidine 5'-diphospho)-2-C-methyl-D-erythritol + ADP (R05634, EC 2.7.1.148). Catalysed by 4-diphosphocytidyl-2-C-methyl-D-erythritol kinase: ispE (Pan161_47230).
Step 5: 2-Phospho-4-(cytidine 5'-diphospho)-2-C-methyl-D-erythritol => 2-C-Methyl-D-erythritol 2,4-cyclodiphosphate. 2-Phospho-4-(cytidine 5'-diphospho)-2-C-methyl-D-erythritol <=> 2-C-Methyl-D-erythritol 2,4-cyclodiphosphate + CMP (R05637, EC 4.6.1.12). Catalysed by 2-C-methyl-D-erythritol 2,4-cyclodiphosphate synthase: ispF (Pan161_24900).
Step 6: 2-C-Methyl-D-erythritol 2,4-cyclodiphosphate => 1-Hydroxy-2-methyl-2-butenyl 4-diphosphate. 2-C-Methyl-D-erythritol 2,4-cyclodiphosphate + 2 Reduced ferredoxin <=> 1-Hydroxy-2-methyl-2-butenyl 4-diphosphate + H2O + 2 Oxidized ferredoxin (R08689, EC 1.17.7.1). Catalysed by (E)-4-hydroxy-3-methylbut-2-enyl-diphosphate synthase: ispG (Pan161_52320). Alternatively: 1-Hydroxy-2-methyl-2-butenyl 4-diphosphate + H2O + Oxidized flavodoxin <=> 2-C-Methyl-D-erythritol 2,4-cyclodiphosphate + Reduced flavodoxin (R10859, EC 1.17.7.3). Catalysed by (E)-4-hydroxy-3-methylbut-2-enyl-diphosphate synthase: ispG.
Step 7: 1-Hydroxy-2-methyl-2-butenyl 4-diphosphate => Isopentenyl diphosphate. 1-Hydroxy-2-methyl-2-butenyl 4-diphosphate + 2 Reduced ferredoxin + 2 H+ <=> Isopentenyl diphosphate + 2 Oxidized ferredoxin + H2O (R05884, EC 1.17.7.4). Catalysed by 4-hydroxy-3-methylbut-2-en-1-yl diphosphate reductase: ispH (Pan161_45940).
Step 8: Isopentenyl diphosphate <=> Dimethylallyl diphosphate. Reaction R01123.

## Further reactions
Acetyl-CoA <=> Acetoacetyl-CoA. 2 Acetyl-CoA <=> CoA + Acetoacetyl-CoA (R00238, EC 2.3.1.9). Catalysed by acetyl-CoA C-acetyltransferase: thlA (Pan161_37510).
1-Hydroxy-2-methyl-2-butenyl 4-diphosphate => Dimethylallyl diphosphate. Dimethylallyl diphosphate + 2 Oxidized ferredoxin + H2O <=> 1-Hydroxy-2-methyl-2-butenyl 4-diphosphate + 2 Reduced ferredoxin + 2 H+ (R08210, EC 1.17.7.4). Catalysed by 4-hydroxy-3-methylbut-2-en-1-yl diphosphate reductase: ispH.
trans,trans-Farnesyl diphosphate => di-trans,poly-cis-Undecaprenyl diphosphate. trans,trans-Farnesyl diphosphate + 8 Isopentenyl diphosphate <=> di-trans,poly-cis-Undecaprenyl diphosphate + 8 Diphosphate (R06447, EC 2.5.1.31). Catalysed by undecaprenyl diphosphate synthase: Pan161_47440.
trans,trans-Farnesyl diphosphate => all-trans-Octaprenyl diphosphate. trans,trans-Farnesyl diphosphate + 5 Isopentenyl diphosphate <=> all-trans-Octaprenyl diphosphate + 5 Diphosphate (R09248, EC 2.5.1.90). Catalysed by octaprenyl-diphosphate synthase: ispB (Pan161_26820).
